Pathway: Vitamin B6 metabolism - Saccharothrix syringae
KEGG pathway ssyi00750
Organism: Saccharothrix syringae (Prokaryotes > Bacteria > Actinomycetota > Saccharothrix)
The steps and any description are KEGG's general ones. This genome's genes are matched to them by orthology.
Class: Metabolism > Metabolism of cofactors and vitamins

## Reactions
- 2-Oxo-3-hydroxy-4-phosphobutanoate <=> O-Phospho-4-hydroxy-L-threonine. O-Phospho-4-hydroxy-L-threonine + 2-Oxoglutarate <=> 2-Oxo-3-hydroxy-4-phosphobutanoate + L-Glutamate (R05085, EC 2.6.1.52). Catalysed by phosphoserine aminotransferase: EKG83_02620, EKG83_31760.
- Pyridoxine phosphate => Pyridoxal phosphate. Pyridoxine phosphate + Oxygen <=> Hydrogen peroxide + Pyridoxal phosphate (R00278, EC 1.4.3.5). Catalysed by pyridoxamine 5'-phosphate oxidase: pdxH (EKG83_02665).
- D-Ribose 5-phosphate + D-Glyceraldehyde 3-phosphate + L-Glutamine => Pyridoxal phosphate. D-Ribose 5-phosphate + D-Glyceraldehyde 3-phosphate + L-Glutamine <=> Pyridoxal phosphate + L-Glutamate + 3 H2O + Orthophosphate (R10089, EC 4.3.3.6). Catalysed by pyridoxal 5'-phosphate synthase pdxS subunit: pdxS (EKG83_34820); pyridoxal 5'-phosphate synthase pdxT subunit: pdxT (EKG83_34765).
- O-Phospho-4-hydroxy-L-threonine => 4-Hydroxy-L-threonine. O-Phospho-4-hydroxy-L-threonine + H2O <=> 4-Hydroxy-L-threonine + Orthophosphate (R05086, EC 4.2.3.1). Catalysed by threonine synthase: EKG83_07025, EKG83_10465, EKG83_41115.
- Pyridoxine <=> Pyridoxal. Pyridoxine + NADP+ <=> Pyridoxal + NADPH + H+ (R01708, EC 1.1.1.65). Catalysed by pyridoxine 4-dehydrogenase: EKG83_15645, EKG83_36530, EKG83_44730.
- Pyridoxine <=> Pyridoxal. Pyridoxine + Oxygen <=> Pyridoxal + Hydrogen peroxide (R01711, EC 1.4.3.5). Catalysed by pyridoxamine 5'-phosphate oxidase: pdxH.
- Pyridoxamine phosphate => Pyridoxal phosphate. Pyridoxamine phosphate + H2O + Oxygen <=> Pyridoxal phosphate + Ammonia + Hydrogen peroxide (R00277, EC 1.4.3.5). Catalysed by pyridoxamine 5'-phosphate oxidase: pdxH.
- Pyridoxamine <=> Pyridoxal. Pyridoxamine + H2O + Oxygen <=> Pyridoxal + Ammonia + Hydrogen peroxide (R01710, EC 1.4.3.5). Catalysed by pyridoxamine 5'-phosphate oxidase: pdxH.

## Compounds on the reference map, across all species
Pyridoxal phosphate; L-Glutamine; D-Ribose 5-phosphate; D-Glyceraldehyde 3-phosphate; Succinate semialdehyde; Pyridoxal; Glycolaldehyde; D-Erythrose 4-phosphate; Pyridoxine; Pyridoxamine; Pyridoxine phosphate; Pyridoxamine phosphate; 4-Pyridoxate; 4-Pyridoxolactone; 2-(Acetamidomethylene)succinate; 3-Hydroxy-2-methylpyridine-5-carboxylate; 4-Phospho-D-erythronate; 2-(Hydroxymethyl)-4-oxobutanoate; 3-Hydroxy-2-methylpyridine-4,5-dicarboxylate; 2-(Hydroxymethyl)-3-(acetamidomethylene)succinate; 3-Hydroxy-4-hydroxymethyl-2-methylpyridine-5-carboxylate; 2-Methyl-3-hydroxy-5-formylpyridine-4-carboxylate; Isopyridoxal; 5-Pyridoxolactone; 2-Oxo-3-hydroxy-4-phosphobutanoate; O-Phospho-4-hydroxy-L-threonine; 4-Hydroxy-L-threonine; 2-Amino-3-oxo-4-phosphonooxybutyrate; 3-Amino-2-oxopropyl phosphate

## Modules complete in this genome
- Pyridoxal phosphate biosynthesis, R5P + glyceraldehyde-3P + glutamine => pyridoxal-P (M00916)

## Related pathways
- Glycolysis / Gluconeogenesis; Pentose phosphate pathway; Glyoxylate and dicarboxylate metabolism; Butanoate metabolism; Thiamine metabolism
